Protoheme biosynthesis in Corynebacterium efficiens YS-314

Class: Porphyrin-containing compound metabolism. Proteins placed by automatic annotation (unreviewed entries).

Member: coproporphyrinogen III oxidase (coproporphyrin-forming) (EC 1.3.3.15). Genes: Q8FSD5
  coproporphyrinogen III + 3 O2 = coproporphyrin III + 3 H2O2 [RHEA:43436]
